L-histidine biosynthesis in BD1-7 clade bacterium

Class: Amino-acid biosynthesis. Proteins placed by automatic annotation (unreviewed entries).

Sub-pathway: L-histidine from 5-phospho-alpha-D-ribose 1-diphosphate
Step 1 of 9: ATP phosphoribosyltransferase (EC 2.4.2.17). Genes: hisG (OPDIPICF_00560, A0A5S9N1X3)
  1-(5-phospho-beta-D-ribosyl)-ATP + diphosphate = 5-phospho-alpha-D-ribose 1-diphosphate + ATP [RHEA:18473]
Step 2 of 9: phosphoribosyl-ATP diphosphatase (EC 3.6.1.31). Genes: hisE (OPDIPICF_01781, A0A5S9QDM4)
  1-(5-phospho-beta-D-ribosyl)-ATP + H2O = 1-(5-phospho-beta-D-ribosyl)-5'-AMP + diphosphate + H(+) [RHEA:22828]
Step 3 of 9: phosphoribosyl-AMP cyclohydrolase (EC 3.5.4.19); phosphoribosyl-ATP diphosphatase (EC 3.6.1.31). Genes: hisI_1 (OPDIPICF_01780, A0A5S9QCC0), hisI_2 (OPDIPICF_03097, A0A5S9QZJ2)
  1-(5-phospho-beta-D-ribosyl)-5'-AMP + H2O = 1-(5-phospho-beta-D-ribosyl)-5-[(5-phospho-beta-D-ribosylamino)methylideneamino]imidazole-4-carboxamide [RHEA:20049]
  1-(5-phospho-beta-D-ribosyl)-ATP + H2O = 1-(5-phospho-beta-D-ribosyl)-5'-AMP + diphosphate + H(+) [RHEA:22828]
Step 5 of 9: imidazole glycerol-phosphate synthase (EC 4.3.2.10). Genes: hisF_1 (OPDIPICF_00351, A0A5S9MZJ8)
  5-[(5-phospho-1-deoxy-D-ribulos-1-ylimino)methylamino]-1-(5-phospho-beta-D-ribosyl)imidazole-4-carboxamide + L-glutamine = D-erythro-1-(imidazol-4-yl)glycerol 3-phosphate + 5-amino-1-(5-phospho-beta-D-ribosyl)imidazole-4-carboxamide + L-glutamate + H(+) [RHEA:24793]
Step 5 of 9: imidazole glycerol-phosphate synthase (EC 4.3.2.10); glutaminase (EC 3.5.1.2). Genes: hisH (OPDIPICF_00352, A0A5S9MZK8)
  5-[(5-phospho-1-deoxy-D-ribulos-1-ylimino)methylamino]-1-(5-phospho-beta-D-ribosyl)imidazole-4-carboxamide + L-glutamine = D-erythro-1-(imidazol-4-yl)glycerol 3-phosphate + 5-amino-1-(5-phospho-beta-D-ribosyl)imidazole-4-carboxamide + L-glutamate + H(+) [RHEA:24793]
  L-glutamine + H2O = L-glutamate + NH4(+) [RHEA:15889]
Step 6 of 9: imidazoleglycerol-phosphate dehydratase (EC 4.2.1.19). Genes: hisB (OPDIPICF_00353, A0A5S9MQ19)
  D-erythro-1-(imidazol-4-yl)glycerol 3-phosphate = 3-(imidazol-4-yl)-2-oxopropyl phosphate + H2O [RHEA:11040]
Step 7 of 9: histidinol-phosphate transaminase (EC 2.6.1.9). Genes: hisC_4 (OPDIPICF_04331, A0A5S9PA45), hisC_3 (OPDIPICF_03066, A0A5S9QZC3)
  L-histidinol phosphate + 2-oxoglutarate = 3-(imidazol-4-yl)-2-oxopropyl phosphate + L-glutamate [RHEA:23744]
Step 9 of 9: histidinol dehydrogenase (EC 1.1.1.23). Genes: hisD (OPDIPICF_00561, A0A5S9N1D2)
  L-histidinol + 2 NAD(+) + H2O = L-histidine + 2 NADH + 3 H(+) [RHEA:20641]

Not placed at a step:
Other members. Genes: hisZ (OPDIPICF_01995, A0A5S9QGS3)
